# Photosynthesis > photophosphorylation > cytochrome b6/f complex > assembly > CCS cytochrome f/c6 maturation system (system II) > assembly factor (Ccs1/CcsB)

Organism: Arabidopsis thaliana
Source: MapMan bin assignment (PLAZA 5.0)

Genes assigned to this bin (1):
- AT1G49380 (cytochrome c biogenesis protein family)

Identifier: 1.1.2.9.2.2
Parent bin: Photosynthesis > photophosphorylation > cytochrome b6/f complex > assembly > CCS cytochrome f/c6 maturation system (system II)
